# Quorum sensing - Paraburkholderia largidicola
KEGG pathway plad02024
Organism: Paraburkholderia largidicola (Prokaryotes > Bacteria > Betaproteobacteria > Paraburkholderia)
Derived from the reference map by orthology, which does not show that the pathway is active here.
Only part of this genome's gene assignments is listed here.
Class: Cellular Processes > Cellular community - prokaryotes

Interactions and regulation (reference wiring, genes placed by orthology)
  Key: -> activation, -| inhibition, => induced expression, =| repressed expression, --- binding, -+- dissociation, ..> indirect effect, -/- lost interaction, ... state change.
  lasI is linked to lasR via N-3-Oxo-dodecanoyl-L-homoserine lactone
  lasR => lasI; trpE; trpG
  PPGU16_14500 [qseC] -> kdpE (phosphorylation)

Genes
  PPGU16_35850: hypothetical protein [K01114; EC 3.1.4.3]
  plcN2_1 (PPGU16_38170): non-hemolytic phospholipase C [K01114; EC 3.1.4.3]
  plcN2_2 (PPGU16_68320): non-hemolytic phospholipase C [K01114; EC 3.1.4.3]
  PPGU16_79300: phosphoesterase [K01114; EC 3.1.4.3]
  ribA (PPGU16_35050): GTP cyclohydrolase II [K01497; EC 3.5.4.25]
  aroG_1 (PPGU16_26520): 3-deoxy-7-phosphoheptulonate synthase [K01626; EC 2.5.1.54]
  aroG_2 (PPGU16_48460): 3-deoxy-7-phosphoheptulonate synthase [K01626; EC 2.5.1.54]
  trpE (PPGU16_28440): anthranilate synthase component I [K01657; EC 4.1.3.27]
  trpG (PPGU16_28450): anthranilate synthase component II [K01658; EC 4.1.3.27]
  PPGU16_05600: long-chain-fatty-acid---CoA ligase [K01897; EC 6.2.1.3]
  fadD_1 (PPGU16_18960): long-chain-fatty-acid---CoA ligase [K01897; EC 6.2.1.3]
  fadD_2 (PPGU16_28300): long-chain-fatty-acid---CoA ligase [K01897; EC 6.2.1.3]
  fadD-2 (PPGU16_66360): long-chain-fatty-acid---CoA ligase [K01897; EC 6.2.1.3]
  PPGU16_45800: branched-chain amino acid ABC transporter permease [K01997]
  PPGU16_32090: branched chain amino acid ABC transporter substrate-binding protein [K01999]
  PPGU16_45770: branched-chain amino acid ABC transporter substrate-binding protein [K01999]
  PPGU16_67910: branched chain amino acid ABC transporter substrate-binding protein [K01999]
  PPGU16_70070: amino acid ABC transporter substrate-binding protein [K01999]
  PPGU16_45990: ABC transporter ATP-binding protein [K02052]
  PPGU16_68900: ABC transporter ATP-binding protein [K02052]
  PPGU16_72400: ABC transporter ATP-binding protein [K02052]
  PPGU16_10990: ABC transporter permease [K02053]
  PPGU16_73240: ABC transporter permease [K02053]
  PPGU16_62180: ABC transporter permease [K02054]
  PPGU16_11010: ABC transporter substrate-binding protein [K02055]
  PPGU16_46000: ABC transporter substrate-binding protein [K02055]
  PPGU16_56110: hypothetical protein [K02055]
  PPGU16_62190: ABC transporter substrate-binding protein [K02055]
  flhC_1 (PPGU16_14830): flagellar transcriptional activator FlhC [K02402]
  flhC_2 (PPGU16_20290): flagellar transcriptional activator FlhC [K02402]
  flhC_3 (PPGU16_31440): flagellar transcriptional activator FlhC [K02402]
  flhC_4 (PPGU16_42650): flagellar transcriptional activator FlhC [K02402]
  flhD_1 (PPGU16_14840): flagellar transcriptional activator FlhD [K02403]
  PPGU16_20280: flagellar transcriptional activator FlhD [K02403]
  flhD_2 (PPGU16_20300): flagellar transcriptional activator FlhD [K02403]
  flhD_3 (PPGU16_31450): flagellar transcriptional activator FlhD [K02403]
  flhD_4 (PPGU16_42640): flagellar transcriptional activator FlhD [K02403]
  secA (PPGU16_28090): preprotein translocase subunit SecA [K03070; EC 7.4.2.8]
  secB (PPGU16_03020): preprotein translocase subunit SecB [K03071]
  secE (PPGU16_30060): preprotein translocase subunit SecE [K03073]
  secG (PPGU16_22130): preprotein translocase subunit SecG [K03075]
  secY (PPGU16_29720): preprotein translocase subunit SecY [K03076]
  ffh (PPGU16_27880): signal recognition particle subunit SRP54 [K03106; EC 3.6.5.4]
  ftsY (PPGU16_03410): fused signal recognition particle receptor [K03110]
  yajC (PPGU16_26700): preprotein translocase subunit YajC [K03210]
  yidC (PPGU16_32930): YidC/Oxa1 family membrane protein insertase [K03217]
  PPGU16_14500: hypothetical protein [K07645; EC 2.7.13.3]
  kdpE (PPGU16_22440): two-component system, OmpR family, KDP operon response regulator KdpE [K07667]
  oppF (PPGU16_51720): oligopeptide transport system ATP-binding protein [K10823]
  ribD (PPGU16_06820): diaminohydroxyphosphoribosylaminopyrimidine deaminase / 5-amino-6-(5-phosphoribosylamino)uracil reductase [K11752; EC 3.5.4.26, 1.1.1.193]
  lasI (PPGU16_46050): acyl homoserine lactone synthase [K13060; EC 2.3.1.184]
  PPGU16_39020: cyclic di-GMP phosphodiesterase [K14051; EC 3.1.4.52]
  oppA (PPGU16_51760): oligopeptide transport system substrate-binding protein [K15580]
  oppB (PPGU16_51750): oligopeptide transport system permease protein [K15581]
  oppC (PPGU16_51740): oligopeptide transport system permease protein [K15582]
  oppD (PPGU16_51730): oligopeptide transport system ATP-binding protein [K15583]
  PPGU16_77420: outer membrane efflux protein [K18139]
  lasR (PPGU16_46030): LuxR family transcriptional regulator, quorum-sensing system regulator LasR [K18304]
